MapMan bin: Chromatin organisation > nucleosome remodeling > ISWI chromatin remodeling complexes > shared ATPase component (CHR11/CHR17)
Species: Ceratophyllum demersum
Database: MapMan bin assignment (PLAZA 5.0)
Identifier: 12.4.2.1
Parent bin: Chromatin organisation > nucleosome remodeling > ISWI chromatin remodeling complexes

Genes assigned to this bin (2):
- CDE05G1697
- CDE09G0260
